Phenylalanine metabolism - Hypericibacter terrae
KEGG pathway htq00360
Organism: Hypericibacter terrae (Prokaryotes > Bacteria > Alphaproteobacteria > Hypericibacter)
The steps and any description are KEGG's general ones. This genome's genes are matched to them by orthology.
Class: Metabolism > Amino acid metabolism

[Phenylacetate degradation, phenylaxetate => acetyl-CoA/succinyl-CoA (module M00878, partly present)]
Step 1: Phenylacetic acid => Phenylacetyl-CoA. ATP + Phenylacetic acid + CoA <=> AMP + Diphosphate + Phenylacetyl-CoA (R02539, EC 6.2.1.30). Catalysed by phenylacetate-CoA ligase: paaK-3 (FRZ44_27640).
Step 2: Phenylacetyl-CoA => 2-(1,2-Epoxy-1,2-dihydrophenyl)acetyl-CoA. Reaction R09838. No gene is listed for this step.
Step 3: 2-(1,2-Epoxy-1,2-dihydrophenyl)acetyl-CoA <=> 2-Oxepin-2(3H)-ylideneacetyl-CoA (R09837, EC 5.3.3.18). Catalysed by 2-(1,2-epoxy-1,2-dihydrophenyl)acetyl-CoA isomerase: FRZ44_39500, FRZ44_23560.
Step 4: 2-Oxepin-2(3H)-ylideneacetyl-CoA => 3-Oxo-5,6-dehydrosuberyl-CoA semialdehyde. Reaction R09836. No gene is listed for this step.
Step 5: 3-Oxo-5,6-dehydrosuberyl-CoA semialdehyde => 3-Oxo-5,6-dehydrosuberyl-CoA. Reaction R09820. No gene is listed for this step.
Step 6: 3-Oxo-5,6-dehydrosuberyl-CoA => 5-Carboxy-2-pentenoyl-CoA. 3-Oxo-5,6-dehydrosuberyl-CoA + CoA <=> 5-Carboxy-2-pentenoyl-CoA + Acetyl-CoA (R09839, EC 2.3.1.223). Catalysed by 2-(1,2-epoxy-1,2-dihydrophenyl)acetyl-CoA isomerase: FRZ44_39500, FRZ44_23560.
Step 7: 5-Carboxy-2-pentenoyl-CoA => (3S)-3-Hydroxyadipyl-CoA. 5-Carboxy-2-pentenoyl-CoA + H2O <=> (3S)-3-Hydroxyadipyl-CoA (R06942, EC 4.2.1.17). Catalysed by enoyl-CoA hydratase: FRZ44_53990.
Step 8: (3S)-3-Hydroxyadipyl-CoA => 3-Oxoadipyl-CoA. (3S)-3-Hydroxyadipyl-CoA + NAD+ <=> 3-Oxoadipyl-CoA + NADH + H+ (R06941, EC 1.1.1.157). Catalysed by 3-hydroxybutyryl-CoA dehydrogenase: FRZ44_28710, FRZ44_29920, FRZ44_46370.
Step 9: 3-Oxoadipyl-CoA => Succinyl-CoA. Reaction R00829. No gene is listed for this step.

[Further reactions]
  trans-Cinnamate => cis-3-(3-Carboxyethenyl)-3,5-cyclohexadiene-1,2-diol. trans-Cinnamate + Oxygen + NADH + H+ <=> cis-3-(3-Carboxyethenyl)-3,5-cyclohexadiene-1,2-diol + NAD+ (R06783, EC 1.14.12.19). Catalysed by 3-phenylpropionate/trans-cinnamate dioxygenase ferredoxin reductase component: FRZ44_17580.
  2-Hydroxy-2,4-pentadienoate => 4-Hydroxy-2-oxopentanoate. 2-Hydroxy-2,4-pentadienoate + H2O <=> 4-Hydroxy-2-oxopentanoate (R02601, EC 4.2.1.80). Catalysed by 2-keto-4-pentenoate hydratase: FRZ44_45890.
  Phenylpropanoate => cis-3-(Carboxy-ethyl)-3,5-cyclo-hexadiene-1,2-diol. Phenylpropanoate + Oxygen + NADH + H+ <=> cis-3-(Carboxy-ethyl)-3,5-cyclo-hexadiene-1,2-diol + NAD+ (R06782, EC 1.14.12.19). Catalysed by 3-phenylpropionate/trans-cinnamate dioxygenase ferredoxin reductase component: FRZ44_17580.
  Phenylpyruvate <=> L-Phenylalanine. L-Phenylalanine + 2-Oxoglutarate <=> Phenylpyruvate + L-Glutamate (R00694, EC 2.6.1.1, 2.6.1.9). Catalysed by aspartate aminotransferase: aatA (FRZ44_09980), FRZ44_50280; histidinol-phosphate aminotransferase: hisC (FRZ44_46590).
  D-Phenylalanine => Phenylpyruvate. D-Phenylalanine + H2O + Quinone <=> Phenylpyruvate + Ammonia + Hydroquinone (R01374, EC 1.4.5.1). Catalysed by D-amino-acid dehydrogenase: dadA (FRZ44_10390), dadA (FRZ44_22440).
  Phenylpyruvate => 2-Hydroxyphenylacetate. Phenylpyruvate + Oxygen <=> 2-Hydroxyphenylacetate + CO2 (R01372, EC 1.13.11.27). Catalysed by 4-hydroxyphenylpyruvate dioxygenase: hppD (FRZ44_12680).
  Phenylacetaldehyde <=> Phenylacetic acid. Phenylacetaldehyde + NAD+ + H2O <=> Phenylacetic acid + NADH + H+ (R02536, EC 1.2.1.39). Catalysed by phenylacetaldehyde dehydrogenase: FRZ44_13380.
  D-Phenylalanine <=> Phenylpyruvate. D-Phenylalanine + 2-Oxoglutarate <=> Phenylpyruvate + D-Glutamate (R01582, EC 2.6.1.21). Catalysed by D-alanine transaminase: FRZ44_25100.
  2-Phenylacetamide => Phenylacetic acid. 2-Phenylacetamide + H2O <=> Phenylacetic acid + Ammonia (R02540, EC 3.5.1.4). Catalysed by amidase: amiE (FRZ44_34150), bam (FRZ44_42980), FRZ44_00770, FRZ44_39530, FRZ44_12820, FRZ44_10000, FRZ44_47010, FRZ44_48160, FRZ44_16220, FRZ44_09740.
  L-Phenylalanine => Phenethylamine. L-Phenylalanine <=> Phenethylamine + CO2 (R00699, EC 4.1.1.28). Catalysed by aromatic-L-amino-acid/L-tryptophan decarboxylase: FRZ44_22520.
  Phenethylamine <=> Phenylacetaldehyde. Phenethylamine + Oxygen + H2O <=> Phenylacetaldehyde + Ammonia + Hydrogen peroxide (R02613, EC 1.4.3.4). Catalysed by monoamine oxidase: FRZ44_13640.
  L-Phenylalanine => L-Tyrosine. Tetrahydrobiopterin + L-Phenylalanine + Oxygen <=> Dihydrobiopterin + L-Tyrosine + H2O (R01795, EC 1.14.16.1). Catalysed by phenylalanine-4-hydroxylase: phhA (FRZ44_12700).
